L-proline biosynthesis in Sphingomonas parva (ex Maeng et al. 2020)

Class: Amino-acid biosynthesis. Proteins placed by automatic annotation (unreviewed entries).

Sub-pathway: L-glutamate 5-semialdehyde from L-glutamate
Step 1 of 2: glutamate 5-kinase (EC 2.7.2.11). Genes: proB (E2493_04460, A0A4Y8ZU53)
  L-glutamate + ATP = L-glutamyl 5-phosphate + ADP [RHEA:14877]
Step 2 of 2: glutamate-5-semialdehyde dehydrogenase (EC 1.2.1.41). Genes: proA (E2493_04455, A0A4Y8ZW45)
  L-glutamate 5-semialdehyde + phosphate + NADP(+) = L-glutamyl 5-phosphate + NADPH + H(+) [RHEA:19541]

Sub-pathway: L-proline from L-glutamate 5-semialdehyde
Step 1 of 1: pyrroline-5-carboxylate reductase (EC 1.5.1.2). Genes: proC (E2493_12465, A0A4Y8ZRS8)
  L-proline + NAD(+) = (S)-1-pyrroline-5-carboxylate + NADH + 2 H(+) [RHEA:14105]
  L-proline + NADP(+) = (S)-1-pyrroline-5-carboxylate + NADPH + 2 H(+) [RHEA:14109]
